Strigolactone-mediated axillary bud dormancy and suppression of tillering

Organism: Lupinus angustifolius
Source: Plant Reactome R-LAN-9924511; GO: gravitropism (GO:0009630)

Inferred computationally, by protein orthology, from the curated rice pathway; names of forms and residue numbers follow that pathway's proteins.

Parent pathway: Shoot gravitropism: development, growth, and architecture of shoot in response to gravity

Steps (the source gives no order; links and order are inferred where one step's product is used by another):

1. Expression of OsTB1
Outputs: Homologues of OsTB1
Compartment: nucleoplasm
Where:
  Homologues of OsTB1 = any of LOC109362165, LOC109342647, LOC109345082
Follows, from another pathway: Strigolactone signaling
Followed by: step 5, step 2

2. HOX12/OsGT1 transcription in seedling
Outputs: Homologues of HOX12/ OsGT1
Compartment: nucleoplasm
Activators (+): Homologues of OsTB1
Where:
  Homologues of HOX12/ OsGT1 = any of HOX12/ OsGT1 (LOC109330590), HOX12/ OsGT1 (LOC109348681), HOX12/ OsGT1 (LOC109332841)
Followed by: step 3

3. Expression of EUI1
Outputs: Homologues of CYP714D1/EUI1
Compartment: endoplasmic reticulum membrane
Activators (+): Homologues of HOX12/ OsGT1 [nucleoplasm]
Where:
  Homologues of CYP714D1/EUI1 = any of CYP714D1/EUI1 (LOC109328192), CYP714D1/EUI1 (LOC109338214), CYP714D1/EUI1 (LOC109353647), CYP714D1/EUI1 (LOC109338644), CYP714D1/EUI1 (LOC109336435), CYP714D1/EUI1 (LOC109359470)
Followed by: step 4

4. deactivation (epoxydation) of GA4 by EUI1
Equation: GA4 [cytosol] → 16alpha,17-epoxy GA4
Catalysed by: Homologues of CYP714D1/EUI1 [endoplasmic reticulum membrane], monooxygenase activity
Where:
  GA4 = gibberellin A4

5. OsMADS57-OsTB1 dimer formation
Equation: OsMADS57 (LOC109334567) + Homologues of OsTB1 → OsMADS57-OsTB1
Compartment: nucleoplasm
Where:
  OsMADS57-OsTB1 = complex of OsMADS57 (LOC109334567), Homologues of OsTB1

6. Transcription of DWARF 14 (D14)
Outputs: Homologues of DWARF14 (D14)
Compartment: nucleoplasm
Inhibited by: OsMADS57 (LOC109334567)
Where:
  Homologues of DWARF14 (D14) = any of LOC109343217, LOC109338967

7. Expression of DWARF3
Outputs: Homologues of DWARF3 (D3)
Compartment: nucleoplasm
Where:
  Homologues of DWARF3 (D3) = any of LOC109332851, LOC109351868
Leads on, in another pathway, to: DWARF3 (D3) [nucleoplasm]->D53/D3 complex [nucleoplasm] (in Strigolactone signaling)

8. Positive regulation of ABA biosynthesis enzyme NCED1
Outputs: NCED1 (LOC109333123)
Compartment: plastid

Genes (18): LOC109328192, LOC109330590, LOC109332841, LOC109332851, LOC109333123, LOC109334567, LOC109336435, LOC109338214, LOC109338644, LOC109338967, LOC109342647, LOC109343217, LOC109345082, LOC109348681, LOC109351868, LOC109353647, LOC109359470, LOC109362165